Aminoacyl-tRNA biosynthesis - Thermotoga neapolitana
KEGG pathway tna00970
Organism: Thermotoga neapolitana (Prokaryotes > Bacteria > Thermotogota > Thermotoga)
The steps and any description are KEGG's general ones. This genome's genes are matched to them by orthology.
Class: Genetic Information Processing > Translation

## Reactions
- L-Tyrosine => L-Tyrosyl-tRNA(Tyr). ATP + L-Tyrosine + tRNA(Tyr) <=> AMP + Diphosphate + L-Tyrosyl-tRNA(Tyr) (R02918, EC 6.1.1.1). Catalysed by tyrosyl-tRNA synthetase: CTN_0193.
- L-Alanine => L-Alanyl-tRNA. ATP + L-Alanine + tRNA(Ala) <=> AMP + Diphosphate + L-Alanyl-tRNA (R03038, EC 6.1.1.7). Catalysed by alanyl-tRNA synthetase: CTN_1195, CTN_0923.
- L-Arginine => L-Arginyl-tRNA(Arg). ATP + L-Arginine + tRNA(Arg) <=> AMP + Diphosphate + L-Arginyl-tRNA(Arg) (R03646, EC 6.1.1.19). Catalysed by arginyl-tRNA synthetase: CTN_1475.
- L-Asparaginyl-tRNA(Asn) => L-Aspartyl-tRNA(Asn). L-Asparaginyl-tRNA(Asn) + L-Glutamate + Orthophosphate + ADP <=> L-Aspartyl-tRNA(Asn) + L-Glutamine + ATP + H2O (R04212, EC 6.3.5.6). Catalysed by aspartyl-tRNA(Asn)/glutamyl-tRNA(Gln) amidotransferase subunit A: CTN_1300; aspartyl-tRNA(Asn)/glutamyl-tRNA(Gln) amidotransferase subunit B: CTN_1299; aspartyl-tRNA(Asn)/glutamyl-tRNA(Gln) amidotransferase subunit C: CTN_0434.
- L-Cysteine => L-Cysteinyl-tRNA(Cys). ATP + L-Cysteine + tRNA(Cys) <=> AMP + Diphosphate + L-Cysteinyl-tRNA(Cys) (R03650, EC 6.1.1.16). Catalysed by cysteinyl-tRNA synthetase: CTN_1865; cysteinyl-tRNA synthetase, unknown class: CTN_1083.
- L-Glutamate => L-Glutamyl-tRNA(Gln). ATP + L-Glutamate + tRNA(Gln) <=> AMP + Diphosphate + L-Glutamyl-tRNA(Gln) (R03651, EC 6.1.1.24). Catalysed by nondiscriminating glutamyl-tRNA synthetase: CTN_1240.
- Glutaminyl-tRNA => L-Glutamyl-tRNA(Gln). Glutaminyl-tRNA + L-Glutamate + Orthophosphate + ADP <=> L-Glutamyl-tRNA(Gln) + L-Glutamine + ATP + H2O (R03905, EC 6.3.5.7). Catalysed by aspartyl-tRNA(Asn)/glutamyl-tRNA(Gln) amidotransferase subunit A: CTN_1300; aspartyl-tRNA(Asn)/glutamyl-tRNA(Gln) amidotransferase subunit B: CTN_1299; aspartyl-tRNA(Asn)/glutamyl-tRNA(Gln) amidotransferase subunit C: CTN_0434.
- Glycine => Glycyl-tRNA(Gly). ATP + Glycine + tRNA(Gly) <=> AMP + Diphosphate + Glycyl-tRNA(Gly) (R03654, EC 6.1.1.14). Catalysed by glycyl-tRNA synthetase alpha chain: CTN_0469; glycyl-tRNA synthetase beta chain: CTN_0468.
- L-Histidine => L-Histidyl-tRNA(His). ATP + L-Histidine + tRNA(His) <=> AMP + Diphosphate + L-Histidyl-tRNA(His) (R03655, EC 6.1.1.21). Catalysed by histidyl-tRNA synthetase: CTN_1478, CTN_1523.
- L-Isoleucine => L-Isoleucyl-tRNA(Ile). ATP + L-Isoleucine + tRNA(Ile) <=> AMP + Diphosphate + L-Isoleucyl-tRNA(Ile) (R03656, EC 6.1.1.5). Catalysed by isoleucyl-tRNA synthetase: CTN_1230.
- L-Leucine => L-Leucyl-tRNA. ATP + L-Leucine + tRNA(Leu) <=> AMP + Diphosphate + L-Leucyl-tRNA (R03657, EC 6.1.1.4). Catalysed by leucyl-tRNA synthetase: CTN_0519.
- L-Lysine => L-Lysyl-tRNA. ATP + L-Lysine + tRNA(Lys) <=> AMP + Diphosphate + L-Lysyl-tRNA (R03658, EC 6.1.1.6). Catalysed by lysyl-tRNA synthetase, class II: CTN_0893.
- L-Methionine => L-Methionyl-tRNA. ATP + L-Methionine + tRNA(Met) <=> AMP + Diphosphate + L-Methionyl-tRNA (R03659, EC 6.1.1.10). Catalysed by methionyl-tRNA synthetase: CTN_1484.
- L-Methionyl-tRNA + 10-Formyltetrahydrofolate <=> Tetrahydrofolate + N-Formylmethionyl-tRNA (R03940, EC 2.1.2.9). Catalysed by methionyl-tRNA formyltransferase: CTN_0142.
- L-Phenylalanine => L-Phenylalanyl-tRNA(Phe). ATP + L-Phenylalanine + tRNA(Phe) <=> AMP + Diphosphate + L-Phenylalanyl-tRNA(Phe) (R03660, EC 6.1.1.20). Catalysed by phenylalanyl-tRNA synthetase alpha chain: CTN_1755; phenylalanyl-tRNA synthetase beta chain: CTN_1754.
- L-Proline => L-Prolyl-tRNA(Pro). ATP + L-Proline + tRNA(Pro) <=> AMP + Diphosphate + L-Prolyl-tRNA(Pro) (R03661, EC 6.1.1.15). Catalysed by prolyl-tRNA synthetase: CTN_0157.
- L-Serine => L-Seryl-tRNA(Ser). ATP + L-Serine + tRNA(Ser) <=> AMP + Diphosphate + L-Seryl-tRNA(Ser) (R03662, EC 6.1.1.11). Catalysed by seryl-tRNA synthetase: CTN_1212.
- L-Threonine => L-Threonyl-tRNA(Thr). ATP + L-Threonine + tRNA(Thr) <=> AMP + Diphosphate + L-Threonyl-tRNA(Thr) (R03663, EC 6.1.1.3). Catalysed by threonyl-tRNA synthetase: CTN_1844.
- L-Tryptophan => L-Tryptophanyl-tRNA(Trp). ATP + L-Tryptophan + tRNA(Trp) <=> AMP + Diphosphate + L-Tryptophanyl-tRNA(Trp) (R03664, EC 6.1.1.2). Catalysed by tryptophanyl-tRNA synthetase: CTN_0179.
- L-Valine => L-Valyl-tRNA(Val). ATP + L-Valine + tRNA(Val) <=> AMP + Diphosphate + L-Valyl-tRNA(Val) (R03665, EC 6.1.1.9). Catalysed by valyl-tRNA synthetase: CTN_0749.
- L-Aspartate => L-Aspartyl-tRNA(Asp). tRNA(Asp) + L-Aspartate + ATP <=> L-Aspartyl-tRNA(Asp) + Diphosphate + AMP (R05577, EC 6.1.1.12). Catalysed by aspartyl-tRNA synthetase: CTN_1052.
- L-Glutamate => L-Glutamyl-tRNA(Glu). tRNA(Glu) + L-Glutamate + ATP <=> L-Glutamyl-tRNA(Glu) + Diphosphate + AMP (R05578, EC 6.1.1.17, 6.1.1.24). Catalysed by glutamyl-tRNA synthetase: CTN_0811; nondiscriminating glutamyl-tRNA synthetase: CTN_1240.
- L-Serine => L-Seryl-tRNA(Sec). ATP + L-Serine + tRNA(Sec) <=> AMP + Diphosphate + L-Seryl-tRNA(Sec) (R08218, EC 6.1.1.11). Catalysed by seryl-tRNA synthetase: CTN_1212.

## Other genes on the map
- CTN_trnaAla1: tRNA-Ala [K14218]
- CTN_trnaAla3: tRNA-Ala [K14218]
- CTN_trnaAla2: tRNA-Ala [K14218]
- CTN_trnaArg5: tRNA-Arg [K14219]
- CTN_trnaArg6: tRNA-Arg [K14219]
- CTN_trnaArg1: tRNA-Arg [K14219]
- CTN_trnaArg2: tRNA-Arg [K14219]
- CTN_trnaArg3: tRNA-Arg [K14219]
- CTN_trnaArg4: tRNA-Arg [K14219]
- CTN_trnaAsn1: tRNA-Asn [K14220]
- CTN_trnaAsp1: tRNA-Asp [K14221]
- CTN_trnaCys1: tRNA-Cys [K14222]
- CTN_trnaGln2: tRNA-Gln [K14223]
- CTN_trnaGln1: tRNA-Gln [K14223]
- CTN_trnaGlu1: tRNA-Glu [K14224]
- CTN_trnaGlu2: tRNA-Glu [K14224]
- CTN_trnaGly1: tRNA-Gly [K14225]
- CTN_trnaGly3: tRNA-Gly [K14225]
- CTN_trnaGly2: tRNA-Gly [K14225]
- CTN_trnaHis1: tRNA-His [K14226]
- CTN_trnaHis2: tRNA-His [K14226]
- CTN_trnaIle1: tRNA-Ile [K14227]
- CTN_trnaLeu4: tRNA-Leu [K14228]
- CTN_trnaLeu5: tRNA-Leu [K14228]
- CTN_trnaLeu2: tRNA-Leu [K14228]
- CTN_trnaLeu3: tRNA-Leu [K14228]
- CTN_trnaLeu1: tRNA-Leu [K14228]
- CTN_trnaLys2: tRNA-Lys [K14229]
- CTN_trnaLys1: tRNA-Lys [K14229]
- CTN_trnaMet2: tRNA-Met [K14230]
- CTN_trnaMet1: tRNA-Met [K14230]
- CTN_trnaMet3: tRNA-Met [K14230]
- CTN_trnaPhe1: tRNA-Phe [K14231]
- CTN_trnaPro3: tRNA-Pro [K14232]
- CTN_trnaPro2: tRNA-Pro [K14232]
- CTN_trnaPro1: tRNA-Pro [K14232]
- CTN_trnaSer3: tRNA-Ser [K14233]
- CTN_trnaSer1: tRNA-Ser [K14233]
- CTN_trnaSer2: tRNA-Ser [K14233]
- CTN_trnaSer4: tRNA-Ser [K14233]
- CTN_trnaThr1: tRNA-Thr [K14234]
- CTN_trnaThr2: tRNA-Thr [K14234]
- CTN_trnaThr3: tRNA-Thr [K14234]
- CTN_trnaTrp1: tRNA-Trp [K14235]
- CTN_trnaTyr1: tRNA-Tyr [K14236]
- CTN_trnaVal3: tRNA-Val [K14237]
- CTN_trnaVal1: tRNA-Val [K14237]
- CTN_trnaVal2: tRNA-Val [K14237]

## Compounds on the reference map, across all species
L-Glutamate; Glycine; L-Alanine; L-Lysine; L-Aspartate; L-Arginine; L-Glutamine; L-Serine; L-Methionine; L-Tryptophan; L-Phenylalanine; L-Tyrosine; L-Cysteine; Tetrahydrofolate; L-Leucine; L-Histidine; L-Proline; L-Asparagine; L-Valine; L-Threonine; 10-Formyltetrahydrofolate; L-Isoleucine; L-Alanyl-tRNA; O-Phospho-L-serine; L-Lysyl-tRNA; L-Leucyl-tRNA; L-Arginyl-tRNA(Arg); Glutaminyl-tRNA; Glycyl-tRNA(Gly); L-Methionyl-tRNA; L-Seryl-tRNA(Ser); L-Valyl-tRNA(Val); L-Prolyl-tRNA(Pro); L-Tyrosyl-tRNA(Tyr); L-Aspartyl-tRNA(Asp); L-Glutamyl-tRNA(Glu); L-Histidyl-tRNA(His); L-Threonyl-tRNA(Thr); L-Cysteinyl-tRNA(Cys); L-Isoleucyl-tRNA(Ile); N-Formylmethionyl-tRNA; L-Asparaginyl-tRNA(Asn); L-Phenylalanyl-tRNA(Phe); L-Tryptophanyl-tRNA(Trp); L-Glutamyl-tRNA(Gln); L-Aspartyl-tRNA(Asn); L-Seryl-tRNA(Sec); L-Selenocysteinyl-tRNA(Sec); L-Pyrrolysine; O-Phosphoseryl-tRNA(Sec); O-Phosphoseryl-tRNA(Cys); L-Pyrrolysyl-tRNA(Pyl)
